A KEGG organism pathway
Organism: Latimeria chalumnae (coelacanth) (Eukaryotes > Animals > Fishes > Coelacanthiformes)
Genes are placed on KEGG's reference pathway by orthology. The organism may not use every step.

## Interactions and regulation (reference wiring, genes placed by orthology)
  Key: -> activation, -| inhibition, => induced expression, =| repressed expression, --- binding, -+- dissociation, ..> indirect effect, -/- lost interaction, ... state change.
  VAMP2/VAMP3 -> the complex of SNAP23 + STX1A group (STX1A, STX2, STX3, STX1B, STX4, 102360418 [STX1B_2_3])
  VAMP4 -> the complex of SNAP23 + STX1A group
  VAMP4 -> the complex of STX16 + VTI1A/VTI1B
  YKT6 -> the complex of VTI1A/VTI1B + STX8 + STX7L
  BET1/BET1L -> the complex of 102351664 [SEC22]/102366142 [SEC22] + GOSR2 + STX5A
  102351664 [SEC22]/102366142 [SEC22] -> the complex of BNIP1 + USE1 + STX18

## Genes
  STX1A (102366997): syntaxin 1A [K04560]
  STX2 (102352174): syntaxin 2 [K08486]
  STX3 (102352190): syntaxin 3 [K08486]
  102360418: syntaxin-1B-like [K08486]
  STX1B (102366758): syntaxin 1B [K08486]
  STX11A (102349734): syntaxin 11 [K08487]
  STX19 (102350827): syntaxin 19 [K08487]
  STX7L (102358283): syntaxin 7 [K08488]
  STX16 (102351056): syntaxin 16 [K08489]
  STX5A (102357674): syntaxin 5 [K08490]
  STX17 (102364580): syntaxin 17 [K08491]
  STX18 (102357380): syntaxin 18 [K08492]
  VTI1A (102345577): vesicle transport through interaction with t-SNAREs 1A [K08493]
  VTI1B (102354131): vesicle transport through interaction with t-SNAREs 1B [K08493]
  GOSR1 (102352132): golgi SNAP receptor complex member 1 [K08495]
  GOSR2 (102354786): golgi SNAP receptor complex member 2 [K08496]
  BNIP1 (102366258): BCL2 interacting protein 1 [K08497]
  STX8 (102357056): syntaxin 8 [K08501]
  BET1 (102354635): Bet1 golgi vesicular membrane trafficking protein [K08504]
  BET1L (102359203): Bet1 golgi vesicular membrane trafficking protein like [K08504]
  USE1 (102364597): unconventional SNARE in the ER 1 [K08507]
  SNAP23 (102361548): synaptosome associated protein 23 [K08508]
  SNAP29 (102352191): synaptosome associated protein 29 [K08509]
  VAMP8 (102360218): vesicle associated membrane protein 8 [K08512]
  VAMP4 (102362145): vesicle associated membrane protein 4 [K08513]
  VAMP5 (102359948): vesicle associated membrane protein 5 [K08514]
  VAMP7 (102357516): vesicle associated membrane protein 7 [K08515]
  YKT6 (102361093): YKT6 v-SNARE homolog (S. cerevisiae) [K08516]
  102351664: vesicle-trafficking protein SEC22b [K08517]
  102366142: vesicle-trafficking protein SEC22b-B-like [K08517]
  STX4 (102366496): syntaxin 4 [K13502]
  VAMP2 (102362729): vesicle associated membrane protein 2 [K13504]
  VAMP3 (102362852): vesicle associated membrane protein 3 [K13505]

The pathway described above: SNARE interactions in vesicular transport - Latimeria chalumnae (coelacanth)
KEGG pathway lcm04130
Class: Genetic Information Processing > Folding, sorting and degradation
